Organism: Brassica oleracea
Source: MapMan bin assignment (PLAZA 5.0)

Patterning factor (1):
BolC1t05473H

Patterning factor (2):
BolC2t06551H, BolC9t59209H

Primexine deposition factor (2):
BolC8t50296H, BolC1t02827H

MapMan bin: Cell wall organisation > sporopollenin > exine wall formation
Identifier: 21.8.3
Parent bin: Cell wall organisation > sporopollenin
Child terms with annotated genes: Cell wall organisation > sporopollenin > exine wall formation > exine patterning factor (DEX1) (1); Cell wall organisation > sporopollenin > exine wall formation > exine patterning factor (NEF1) (2); Cell wall organisation > sporopollenin > exine wall formation > primexine deposition factor (NPU) (2)
